EMBL GEMs Nocardiopsis ganjiahuensis DSM 45031: Glycine and Serine Metabolism
Organism: Nocardiopsis ganjiahuensis DSM 45031
10 reactions and 13 genes.
The model file names no subsystems; reactions are grouped by the subsystem or pathway that their identifiers have in BiGG, VMH, KEGG or MetaCyc, so a group may be only a fragment of its pathway.

1. D-serine dehydrogenase
   Nicotinamide adenine dinucleotide phosphate + D-Serine <-> 2-Aminomalonate semialdehyde + H+ + Nicotinamide adenine dinucleotide phosphate - reduced  (cytosol)
   Genes: WP_017585688.1

2. L-serine dehydrogenase, EC 1.1.1.276
   Nicotinamide adenine dinucleotide phosphate + L-Serine <-> 2-Aminomalonate semialdehyde + H+ + Nicotinamide adenine dinucleotide phosphate - reduced  (cytosol)
   Genes: WP_017585688.1

3. Glycerate kinase, EC 2.7.1.31
   ATP + (R)-Glycerate -> D-Glycerate 2-phosphate + ADP + H+  (cytosol)
   Genes: WP_017587678.1

4. Phosphoglycerate dehydrogenase, EC 1.1.1.95
   3-Phospho-D-glycerate + Nicotinamide adenine dinucleotide -> 3-Phosphohydroxypyruvate + H+ + Nicotinamide adenine dinucleotide - reduced  (cytosol)
   Genes: WP_017589498.1 or WP_051049600.1

5. Phosphoserine transaminase, EC 2.6.1.52
   3-Phosphohydroxypyruvate + L-Glutamate -> 2-Oxoglutarate + O-Phospho-L-serine  (cytosol)
   Genes: WP_017585604.1

6. Phosphoserine phosphatase (L-serine), EC 3.1.3.3
   H2O + O-Phospho-L-serine -> Phosphate + L-Serine  (cytosol)
   Genes: WP_017585242.1 or WP_017585803.1 or WP_026119888.1

7. Glycine hydroxymethyltransferase, reversible, EC 2.1.2.1
   L-Serine + 5,6,7,8-Tetrahydrofolate <-> Glycine + H2O + 5,10-Methylenetetrahydrofolate  (cytosol)
   Genes: WP_017589173.1

8. Glycine C-acetyltransferase, EC 2.3.1.37
   Acetyl-CoA + Glycine <-> L-2-Amino-3-oxobutanoate + Coenzyme A  (cytosol)
   Genes: WP_026119276.1

9. L-serine deaminase, EC 4.3.1.19
   L-Serine -> Ammonium + Pyruvate  (cytosol)
   Genes: WP_017589172.1 or WP_017589819.1

10. L-threonine dehydrogenase, EC 1.1.1.103
   Nicotinamide adenine dinucleotide + L-Threonine -> L-2-Amino-3-oxobutanoate + H+ + Nicotinamide adenine dinucleotide - reduced  (cytosol)
   Genes: WP_040702439.1